Tryptophan metabolism in unclassified Oscillospiraceae (metagenomic species pangenome msp_1105)
Subsystem of Gut microbiome atlas model msp_1105, a genome-scale metabolic model of unclassified Oscillospiraceae (metagenomic species pangenome msp_1105). It holds 5 reactions.
The model file names no subsystems; reactions are grouped by the subsystem or pathway that their identifiers have in BiGG, VMH, KEGG or MetaCyc, so a group may be only a fragment of its pathway.

1. L-Tryptophan:oxygen 2-oxidoreductase(decarboxylating), EC 1.13.12.3
   O2 + L-Tryptophan => H2O + CO2 + Indole-3-acetamide  (cytosol)

2. N-Formylanthranilate amidohydrolase, EC 3.5.1.9
   H2O + Formylanthranilate <=> Formate + H+ + Anthranilate  (cytosol)

3. N-Formyl-L-kynurenine amidohydrolase, EC 3.5.1.9
   H2O + N-Formylkynurenine <=> Formate + H+ + L-Kynurenine  (cytosol)

4. Aryl-formylamine amidohydrolase, EC 3.5.1.9
   H2O + 5-Hydroxy-N-formylkynurenine <=> Formate + H+ + 5-Hydroxykynurenine  (cytosol)

5. 3-Indoleacetonitrile aminohydrolase, EC 3.5.5.1
   2 H2O + 3-Indoleacetonitrile <=> NH3 + Indoleacetate  (cytosol)